Solute transport > carrier-mediated transport > APC superfamily > metal cation transporter (NRAMP)
Brassica oleracea, MapMan bin assignment (PLAZA 5.0)

Identifier: 24.2.3.10
Parent bin: Solute transport > carrier-mediated transport > APC superfamily

Genes assigned to this bin (10):
- BolC3t15614H
- BolC6t35301H
- BolC7t42954H
- BolC5t30149H
- BolC8t51576H
- BolC7t45501H
- BolC6t40383H
- BolC8t47499H
- BolC6t38121H
- BolC2t09702H
